EMBL GEMs Actinomadura latina NBRC 106108: Threonine and Lysine Metabolism
Organism: Actinomadura latina NBRC 106108
13 reactions and 21 genes.
The model file names no subsystems; reactions are grouped by the subsystem or pathway that their identifiers have in BiGG, VMH, KEGG or MetaCyc, so a group may be only a fragment of its pathway.

1. Aspartate kinase (ASPK), EC 2.7.2.4
   L-Aspartate + ATP <-> 4-Phospho-L-aspartate + ADP  (cytosol)
   Genes: WP_067628324.1

2. Aspartate-semialdehyde dehydrogenase (ASAD), EC 1.2.1.11
   L-Aspartate 4-semialdehyde + NADP+ + Phosphate <-> 4-Phospho-L-aspartate + H+ + NADPH  (cytosol)
   Genes: WP_067630014.1 or WP_067633909.1

3. L-allo-threonine dehydrogenase (ATHRDHr), EC 1.1.1.381
   L-Allo-threonine + NADP+ <-> L-2-Amino-3-oxobutanoate + H+ + NADPH  (cytosol)
   Genes: WP_067634541.1

4. Homoserine dehydrogenase (NADPH) (HSDy), EC 1.1.1.3
   L-Homoserine + NADP+ <-> L-Aspartate 4-semialdehyde + H+ + NADPH  (cytosol)
   Genes: WP_083947056.1

5. Dihydrodipicolinate synthase (DHDPS)
   L-Aspartate 4-semialdehyde + Pyruvate -> 2,3-Dihydrodipicolinate + H+ + 2 H2O  (cytosol)
   Genes: WP_067634930.1 or WP_083945906.1 or WP_083946238.1

6. Dihydrodipicolinate reductase (NADPH) (DHDPRy), EC 1.3.1.26
   2,3-Dihydrodipicolinate + H+ + NADPH -> NADP+ + 2,3,4,5-Tetrahydrodipicolinate  (cytosol)
   Genes: WP_067631943.1

7. Tetrahydrodipicolinate succinylase (THDPS), EC 2.3.1.117
   H2O + Succinyl-CoA + 2,3,4,5-Tetrahydrodipicolinate -> CoA + N-Succinyl-2-L-amino-6-oxoheptanedioate  (cytosol)
   Genes: WP_067632976.1

8. Succinyldiaminopimelate transaminase (SDPTA), EC 2.6.1.17
   2-Oxoglutarate + N-Succinyl-LL-2,6-diaminoheptanedioate <-> L-Glutamate + N-Succinyl-2-L-amino-6-oxoheptanedioate  (cytosol)
   Genes: WP_067632892.1 or WP_083946162.1

9. Homoserine kinase (HSK), EC 2.7.1.39
   ATP + L-Homoserine -> ADP + H+ + O-Phospho-L-homoserine  (cytosol)
   Genes: WP_067639769.1

10. Threonine synthase (THRS), EC 4.2.3.1
   H2O + O-Phospho-L-homoserine -> Phosphate + L-Threonine  (cytosol)
   Genes: WP_067634655.1 or WP_067639771.1

11. Succinyl-diaminopimelate desuccinylase (SDPDS), EC 3.5.1.18
   H2O + N-Succinyl-LL-2,6-diaminoheptanedioate -> LL-2,6-Diaminoheptanedioate + Succinate  (cytosol)
   Genes: WP_067632979.1 or WP_067639312.1

12. Diaminopimelate epimerase (DAPE), EC 5.1.1.7
   LL-2,6-Diaminoheptanedioate <-> Meso-2,6-Diaminoheptanedioate  (cytosol)
   Genes: WP_067631874.1

13. Diaminopimelate decarboxylase (DAPDC), EC 4.1.1.20
   Meso-2,6-Diaminoheptanedioate + H+ -> CO2 + L-Lysine  (cytosol)
   Genes: WP_067633268.1 or WP_067639774.1 or WP_067639797.1

Genes: WP_067630014.1, WP_067633909.1, WP_067628324.1, WP_067634541.1, WP_067633268.1, WP_067639774.1, WP_067639797.1, WP_067631874.1, WP_067631943.1, WP_067634930.1, WP_083945906.1, WP_083946238.1, WP_083947056.1, WP_067639769.1, WP_067632979.1, WP_067639312.1, WP_067632892.1, WP_083946162.1, WP_067632976.1, WP_067634655.1, WP_067639771.1